Organism: Sus scrofa

Ligands in cell-cell communication lists:
ADIPOQ: listed by ConnectomeDB2025; inferred from the human pair; PMID 12802337
C1QTNF3: listed by ConnectomeDB2025; inferred from the human pair; PMID 21836066
C1QTNF5: listed by ConnectomeDB2025; inferred from the human pair; PMID 21836066
LOC100522569: listed by ConnectomeDB2025; inferred from the human pair; PMID 21836066

Receptor: ADIPOR1